# Lipid metabolism > sphingolipid biosynthesis > glycosylinositol phosphorylceramide (GIPC) biosynthesis

Organism: Setaria italica
Source: MapMan bin assignment (PLAZA 5.0)

Lipid metabolism > sphingolipid biosynthesis > glycosylinositol phosphorylceramide (GIPC) biosynthesis > inositol phosphorylceramide synthase (IPCS) (3):
- Seita.5G382400
- Seita.3G294100
- Seita.3G221700

Lipid metabolism > sphingolipid biosynthesis > glycosylinositol phosphorylceramide (GIPC) biosynthesis > inositol phosphorylceramide glucuronosyltransferase (IPUT1) (1):
- Seita.7G167700

Lipid metabolism > sphingolipid biosynthesis > glycosylinositol phosphorylceramide (GIPC) biosynthesis > GIPC mannosyltransferase (GMT1) (1):
- Seita.4G271600

Lipid metabolism > sphingolipid biosynthesis > glycosylinositol phosphorylceramide (GIPC) biosynthesis > GIPC N-acetylglucosamine transferase (GINT1) (2):
Seita.9G137600 Seita.3G164000

Identifier: 5.4.14
Parent bin: Lipid metabolism > sphingolipid biosynthesis
Child terms with annotated genes: Lipid metabolism > sphingolipid biosynthesis > glycosylinositol phosphorylceramide (GIPC) biosynthesis > inositol phosphorylceramide synthase (IPCS) (3); Lipid metabolism > sphingolipid biosynthesis > glycosylinositol phosphorylceramide (GIPC) biosynthesis > inositol phosphorylceramide glucuronosyltransferase (IPUT1) (1); Lipid metabolism > sphingolipid biosynthesis > glycosylinositol phosphorylceramide (GIPC) biosynthesis > GIPC mannosyltransferase (GMT1) (1); Lipid metabolism > sphingolipid biosynthesis > glycosylinositol phosphorylceramide (GIPC) biosynthesis > GIPC N-acetylglucosamine transferase (GINT1) (2)
